Atopic dermatitis mechanism and therapies
Mus musculus pathway, WikiPathways WP5538
This pathway was inferred from Homo sapiens pathway WP5538.gpml (WP5538_r140899) with a 90.0% conversion rate.
Classified as: basophil; drug pathway; mast cell; atopic dermatitis; keratinocyte; eosinophil; sensory neuron; B cell; T-helper 2 cell; Langerhans cell; group 2 innate lymphoid cell; dendritic cell; epidermal cell; T follicular helper cell

Atopic dermatitis (AD), also known as atopic eczema, arises from a complex interplay of genetic susceptibility and environmental triggers that disrupt the skin barrier. This dysfunction is exacerbated by alterations in the skin microbiome—particularly a reduction in Staphylococcus epidermidis and an overgrowth of Staphylococcus aureus—which increase the skin's vulnerability to external allergens.

Keratinocytes, in response to this disruption, release epithelial-derived cytokines such as thymic stromal lymphopoietin (TSLP), interleukin (IL)-25, and IL-33. These cytokines promote type 2 immune responses by activating group 2 innate lymphoid cells (ILC2s), T helper 2 (Th2) cells, and T follicular helper 2 (Tfh2) cells. These lymphocytes, stimulated by activated Langerhans cells (LCs) and inflammatory dendritic epidermal cells (IDECs), subsequently secrete IL-4, IL-5, and IL-13.

IL-4 and IL-13 signal through type I (IL-4Rα / CD132) and type II (IL-4Rα / IL-13Rα1) receptors expressed on B cells, keratinocytes, and sensory neurons, activating the JAK-STAT signaling pathway. Tfh2 cells promote class switching to IgE in B cells, enhancing mast cell and basophil activation via FcεRI. Concurrently, IL-4 and IL-13 reduce the production of antimicrobial peptides (AMPs), such as human β-defensin 3, in keratinocytes, further impairing the skin’s defense.

Pruritus (itch) is driven by IL-4, IL-13, IL-31, IL-33, and TSLP, which stimulate sensory neurons and perpetuate the itch-scratch cycle. Type 2 cytokines also worsen dysbiosis of the skin microbiota, while IL-5 recruits eosinophils, fueling ongoing inflammation.

Several immunotherapeutic agents have been developed to target these pathways:

* Dupilumab (brand name Dupixent) blocks IL-4Rα, inhibiting both type I and type II receptor signaling.

* Tralokinumab (Adbry, Adtralza) neutralizes IL-13.

* Nemolizumab (Nemluvio) targets the IL-31 receptor to reduce itch.

* Upadacitinib (Rinvoq) and abrocitinib (Cibinqo) are oral selective JAK1 inhibitors.

* Baricitinib (Olumiant) inhibits both JAK1 and JAK2.

* Topically, ruxolitinib (Jakafi, Jakavi, Opzelura; a JAK1/2 inhibitor) and delgocitinib (Corectim, a pan-JAK inhibitor) are approved for the treatment of AD.

Inspired by Figure 2 in Song et al. (2022).

Interactions (the order is not curated; it follows the arrows of the diagram):
1. (Genetic predisposition, Environmental factors) -> Barrier dysfunction
2. Barrier dysfunction <-> Skin microbiota
3. Itch => Scratch
4. Scratch => Barrier dysfunction
5. (Tslp, Il25, Il33) => Th2 cell; ILC2; Tfh2 cell
6. Th2 cell; ILC2; Tfh2 cell => (Il4, Il13)
7. Th2 cell; ILC2; Tfh2 cell => Il5
8. (Il4, Il13) => Skin microbiota (S. aureus, S. epidermidis, Allergen)
9. (Il4, Il13) -| Defb14
10. (Il4, Il13) => Il1rl1
11. Skin microbiota (S. aureus, S. epidermidis, Allergen) => cell
12. cell => Th2 cell; ILC2; Tfh2 cell
13. Il5 => cell
14. cell => cell
15. cell => Ighe
16. Ighe binds Fcer1a:Fcer1g:2xMs4a2 complex
17. Nemolizumab -| Il31ra:Osmr complex
18. Tralokinumab -| Il13
19. Delgocitinib -| JAK1
20. Delgocitinib -| Jak3
21. Dupilumab -| Il4ra
22. (Upadacitinib, Abrocitinib, Baricitinib, Ruxolitinib) -| JAK1
23. (Jak3, Il2rg, Il4ra, JAK1, Stat6, Il13ra1, Tyk2, Stat3, Delgocitinib, Dupilumab, Upadacitinib, Abrocitinib, Baricitinib, Ruxolitinib) is linked to (Jak3, Il2rg, Il4ra, JAK1, Stat6, Il13ra1, Tyk2, Stat3, Delgocitinib, Dupilumab, Upadacitinib, Abrocitinib, Baricitinib, Ruxolitinib)

Also drawn, without a connecting line: CRLF2

Genes and proteins (24): Jak3, Il2rg, Il4ra, Jak1, Stat6, Tslp, Il25, Il33, Il4, Il13, Il5, Ighe, Il13ra1, Tyk2, Stat3, Il1rl1, Crlf2, Itch, Fcer1a, Fcer1g, Ms4a2, Defb14, Il31ra, Osmr

Metabolites: Delgocitinib, Dupilumab, Upadacitinib, Abrocitinib, Baricitinib, Ruxolitinib, Tralokinumab, Nemolizumab, Allergen

Diagram labels: Inflammatory dendritic epidermal cell (IDEC); Langerhans cell (LC); Sensory neuron; Eosinophil; B cell; Keratinocyte; Type II receptor; Type I receptor; Mast cell; Basophil
Notes on components:
- Il2rg: "CD132" in source
- Il4ra: "IL4RA" in source
- Ighe: "IgE" in source
- Il4ra: "IL4RA" originally
- Il1rl1: "IL33R" in source
- CRLF2: "TSLPR" originally
- Fcer1a: "FCER1" in source
- Fcer1g: "FCER1" in source
- Ms4a2: "FCER1" in source
- Defb14: "AMPs (e.g., human β-defensin 3) are decreased in keratinocytes in response to IL-4 and IL-13."
References:
- Song A et al. (2022) Immunopathology and Immunotherapy of Inflammatory Skin Diseases. Immune Netw. PMID 35291649